Glyoxylate and dicarboxylate metabolism in Bifidobacterium thermophilum RBL67
Subsystem of AGORA2 Bifidobacterium thermophilum RBL67, a genome-scale metabolic model of Bifidobacterium thermophilum RBL67, version 2.01. It holds 5 reactions and 6 genes.

reaction | equation | compartment | EC | gene rule | PMID
Glycoaldehyde:CO2 ligase | CO2 + glycolaldehyde → H+ + 3-hydroxypyruvate | cytosol | 4.1.1.40 | g.31452.CDS.1573 or g.31452.CDS.625 | -
Glyoxylate Oxidase | glyoxylate + H2O + NAD+ → 2 H+ + NADH + oxalate(2-) | cytosol | - | g.31452.CDS.1293 | -
Glycerate Kinase | ATP + D-glycerate → D-Glycerate 2-phosphate + ADP + H+ | cytosol | 2.7.1.165, 2.7.1.31 | g.31452.CDS.163 | -
lacaldehyde reductase (S-propane-1,2-diol forming) | H+ + (S)-lactaldehyde + NADH ⇌ (S)-propane-1,2-diol + NAD+ | cytosol | 1.1.1.77 | g.31452.CDS.1633 or g.31452.CDS.1633 | -
Phosphoglycolate Phosphatase | 2-phosphonatoglycolate(3-) + H2O → glycolate + phosphate | cytosol | 3.1.3.18 | g.31452.CDS.1429 | -

Genes: g.31452.CDS.1573, g.31452.CDS.625, g.31452.CDS.1293, g.31452.CDS.163, g.31452.CDS.1633, g.31452.CDS.1429